# Nicotinate and nicotinamide metabolism - Methanogenic archaeon ISO4-H5
KEGG pathway marc00760
Organism: Methanogenic archaeon ISO4-H5 (Prokaryotes > Archaea > Thermoplasmatota > unclassified Thermoplasmata)
Genes are placed on KEGG's reference pathway by orthology. The organism may not use every step.
Class: Metabolism > Metabolism of cofactors and vitamins

[NAD biosynthesis, aspartate => quinolinate => NAD (module M00115, partly present)]
(1) L-Aspartate => Iminoaspartate. L-Aspartate + NAD+ <=> Iminoaspartate + NADH + H+ (R07410, EC 1.4.1.21). Catalysed by aspartate dehydrogenase: AR505_0143. Alternatively: L-Aspartate + NADP+ <=> Iminoaspartate + NADPH + H+ (R07407, EC 1.4.1.21). Catalysed by aspartate dehydrogenase: AR505_0143.
(2) Iminoaspartate => Quinolinate. Quinolinate + 2 H2O + Orthophosphate <=> Iminoaspartate + Glycerone phosphate (R04292, EC 2.5.1.72). Catalysed by quinolinate synthase: AR505_1155.
(3) Quinolinate => Nicotinate D-ribonucleotide. Nicotinate D-ribonucleotide + Diphosphate + CO2 <=> Quinolinate + 5-Phospho-alpha-D-ribose 1-diphosphate (R03348, EC 2.4.2.19). Catalysed by nicotinate-nucleotide pyrophosphorylase (carboxylating): AR505_1654.
(4) Nicotinate D-ribonucleotide <=> Deamino-NAD+. ATP + Nicotinate D-ribonucleotide <=> Diphosphate + Deamino-NAD+ (R03005, EC 2.7.7.1). Catalysed by nicotinamide-nucleotide adenylyltransferase: AR505_0616.
(5) Deamino-NAD+ => NAD+. ATP + Deamino-NAD+ + Ammonia <=> AMP + Diphosphate + NAD+ (R00189, EC 6.3.1.5). Catalysed by NAD+ synthase: AR505_0377.

[Further reactions]
Nicotinate D-ribonucleotide <=> Nicotinate. Nicotinate D-ribonucleotide + Diphosphate + ADP + Orthophosphate <=> Nicotinate + 5-Phospho-alpha-D-ribose 1-diphosphate + ATP + H2O + H+ (R01724, EC 6.3.4.21). Catalysed by nicotinate phosphoribosyltransferase: AR505_0471.
Nicotinate D-ribonucleotide => Nicotinate D-ribonucleoside. Nicotinate D-ribonucleotide + H2O <=> Nicotinate D-ribonucleoside + Orthophosphate (R03346, EC 3.1.3.5). Catalysed by 5'-nucleotidase / UDP-sugar diphosphatase: AR505_1743.
Nicotinamide D-ribonucleotide <=> NAD+. ATP + Nicotinamide D-ribonucleotide <=> Diphosphate + NAD+ (R00137, EC 2.7.7.1). Catalysed by nicotinamide-nucleotide adenylyltransferase: AR505_0616.
NAD+ => NADP+. ATP + NAD+ <=> ADP + NADP+ (R00104, EC 2.7.1.23). Catalysed by NAD+ kinase: AR505_0121.
Nicotinamide D-ribonucleotide => Nicotinate D-ribonucleotide. Nicotinamide D-ribonucleotide + H2O <=> Nicotinate D-ribonucleotide + Ammonia (R02322, EC 3.5.1.42). Catalysed by nicotinamide-nucleotide amidase: AR505_0617.
Nicotinamide D-ribonucleotide => Nicotinamide-beta-riboside. Nicotinamide D-ribonucleotide + H2O <=> Nicotinamide-beta-riboside + Orthophosphate (R02323, EC 3.1.3.5). Catalysed by 5'-nucleotidase / UDP-sugar diphosphatase: AR505_1743.
